A KEGG organism pathway
Organism: Limulus polyphemus (Atlantic horseshoe crab) (Eukaryotes > Animals > other Arthropods > Chelicerates)
The steps and any description are KEGG's general ones. This genome's genes are matched to them by orthology.

## Reaction sequence 1
1. Ethanolamine => Ethanolamine phosphate. ATP + Ethanolamine <=> ADP + Ethanolamine phosphate (R01468, EC 2.7.1.82). Catalysed by ethanolamine kinase: 106472633, 106478528; choline/ethanolamine kinase: 106468457.
2. Ethanolamine phosphate => CDP-ethanolamine. CTP + Ethanolamine phosphate <=> Diphosphate + CDP-ethanolamine (R02038, EC 2.7.7.14). Catalysed by ethanolamine-phosphate cytidylyltransferase: Pect (106462736).
3. CDP-ethanolamine => Phosphatidylethanolamine. CDP-ethanolamine + 1,2-Diacyl-sn-glycerol <=> CMP + Phosphatidylethanolamine (R02057, EC 2.7.8.1). Catalysed by ethanolaminephosphotransferase: 106456926, 106466567, bbc (106468640).

## Reaction sequence 2 (genes listed for only part of it)
1. Choline => Choline phosphate. ATP + Choline <=> ADP + Choline phosphate (R01021, EC 2.7.1.32). Catalysed by choline/ethanolamine kinase: 106468457.
2. Choline phosphate => CDP-choline. CTP + Choline phosphate <=> Diphosphate + CDP-choline (R01890, EC 2.7.7.15). Catalysed by choline-phosphate cytidylyltransferase: 106459717, 106467763.
3. CDP-choline => Phosphatidylcholine. Reaction R01321. No gene is listed for this step.

## Reaction sequence 3 (genes listed for only part of it)
1. Phosphatidate => CDP-diacylglycerol. CTP + Phosphatidate <=> Diphosphate + CDP-diacylglycerol (R01799, EC 2.7.7.41). Catalysed by phosphatidate cytidylyltransferase: Cds (106460244).
2. CDP-diacylglycerol => Phosphatidylserine. Reaction R01800. No gene is listed for this step.
3. Phosphatidylserine => Phosphatidylethanolamine. Phosphatidylserine <=> Phosphatidylethanolamine + CO2 (R02055, EC 4.1.1.65). Catalysed by phosphatidylserine decarboxylase: Pisd (106468687).

## Further reactions
Acetylcholine => Choline. Acetylcholine + H2O <=> Choline + Acetate (R01026, EC 3.1.1.7). Catalysed by acetylcholinesterase: 106464284, 106475223.
Phosphatidylcholine => Phosphatidate. Phosphatidylcholine + H2O <=> Phosphatidate + Choline (R01310, EC 3.1.4.4). Catalysed by phospholipase D3/4: 106465099, 106468753.
Phosphatidate => 1,2-Diacyl-sn-glycerol. Phosphatidate + H2O <=> 1,2-Diacyl-sn-glycerol + Orthophosphate (R02239, EC 3.1.3.4). Catalysed by phospholipid phosphatase: 106461424, 106466944, 106468157, 106470867, 106472963; phosphatidate phosphatase LPIN: Lpin (106467096).
1,2-Diacyl-sn-glycerol => Phosphatidate. ATP + 1,2-Diacyl-sn-glycerol <=> ADP + Phosphatidate (R02240, EC 2.7.1.107). Catalysed by diacylglycerol kinase (ATP): 106457958, 106458280, 106458351, 106458763, 106459404, 106462641, 106463851, 106464779, 106464787, 106465750, 106469955, 106477410, 106478054.
Phosphatidylcholine => 1-Acyl-sn-glycero-3-phosphocholine. Phosphatidylcholine + H2O <=> 1-Acyl-sn-glycero-3-phosphocholine + Fatty acid (R01315, EC 3.1.1.4). Catalysed by secretory phospholipase A2: 106459169, 106473446, 106474284, GXIVsPLA2 (106478543); cytosolic phospholipase A2: 106457512, 106459076; calcium-independent phospholipase A2: iPLA2-VIA (106459836), 106466132; HRAS-like suppressor 3: 106474227.
1-Acyl-sn-glycero-3-phosphocholine => Phosphatidylcholine. Acyl-CoA + 1-Acyl-sn-glycero-3-phosphocholine <=> CoA + Phosphatidylcholine (R01318, EC 2.3.1.23). Catalysed by lysophosphatidylcholine acyltransferase / lyso-PAF acetyltransferase: 106469532; lysophospholipid acyltransferase 5: 106457170, 106465673, 106466051.
Phosphatidylcholine => 2-Acyl-sn-glycero-3-phosphocholine. Phosphatidylcholine + H2O <=> 2-Acyl-sn-glycero-3-phosphocholine + Fatty acid (R01316, EC 3.1.1.32). Catalysed by HRAS-like suppressor 3: 106474227.
1-Acyl-sn-glycero-3-phosphocholine => sn-Glycero-3-phosphocholine. 1-Acyl-sn-glycero-3-phosphocholine + H2O <=> sn-Glycero-3-phosphocholine + Fatty acid (R02746, EC 3.1.1.5). Catalysed by lysophospholipase III: 106459975, 106465695; lysophospholipid hydrolase: 111083005.
sn-Glycero-3-phosphocholine => sn-Glycerol 3-phosphate + Choline. sn-Glycero-3-phosphocholine + H2O <=> Choline + sn-Glycerol 3-phosphate (R01030, EC 3.1.4.2). Catalysed by glycerophosphocholine phosphodiesterase GPCPD1: 106466137.
sn-Glycerol 3-phosphate <=> Glycerone phosphate. sn-Glycerol 3-phosphate + NAD+ <=> Glycerone phosphate + NADH + H+ (R00842, EC 1.1.1.8). Catalysed by glycerol-3-phosphate dehydrogenase (NAD+): 106462616, 106464095, 106468185, 106471808.
1-Acyl-sn-glycerol 3-phosphate => Phosphatidate. Phosphatidate + CoA <=> 1-Acyl-sn-glycerol 3-phosphate + Acyl-CoA (R02241, EC 2.3.1.51). Catalysed by lysophosphatidate acyltransferase: Agpat1 (106459480); lysocardiolipin and lysophospholipid acyltransferase: 106457856; lysophospholipid acyltransferase 1/2: 106457991, 106461826, 106471162; lysophosphatidic acid acyltransferase / lysophosphatidylinositol acyltransferase: 106464361; lysophosphatidiate acyltransferase: 106457802.
sn-Glycerol 3-phosphate <=> Glycerone phosphate. sn-Glycerol 3-phosphate + FAD <=> Glycerone phosphate + FADH2 (R00848, EC 1.1.5.3). Catalysed by glycerol-3-phosphate dehydrogenase: Gpo1 (106472938).
sn-Glycerol 3-phosphate => 1-Acyl-sn-glycerol 3-phosphate. sn-Glycerol 3-phosphate + Acyl-CoA <=> 1-Acyl-sn-glycerol 3-phosphate + CoA (R00851, EC 2.3.1.15). Catalysed by glycerol-3-phosphate O-acyltransferase 1/2: 106463112, mino (106468916); glycerol-3-phosphate O-acyltransferase 3/4: 106456843, 106469301.
CDP-glycerol => sn-Glycerol 3-phosphate. CDP-glycerol + H2O <=> CMP + sn-Glycerol 3-phosphate (R00855, EC 3.6.1.16). Catalysed by manganese-dependent ADP-ribose/CDP-alcohol diphosphatase: 106472354.
Phosphatidylcholine => Phosphatidylserine. Phosphatidylcholine + L-Serine <=> Phosphatidylserine + Choline (R07377). Catalysed by phosphatidylserine synthase 1: 106474275.
Phosphatidylserine => 2-Acyl-sn-glycero-3-phosphoserine. Phosphatidylserine + H2O <=> 2-Acyl-sn-glycero-3-phosphoserine + Fatty acid (R04034, EC 3.1.1.32). Catalysed by HRAS-like suppressor 3: 106474227.
2-Acyl-sn-glycero-3-phosphocholine => sn-Glycero-3-phosphocholine. 2-Acyl-sn-glycero-3-phosphocholine + H2O <=> sn-Glycero-3-phosphocholine + Fatty acid (R02747, EC 3.1.1.5). Catalysed by lysophospholipase II: Apt1 (106457698), 106473760; lysophospholipid hydrolase: 111083005.
Phosphatidylethanolamine => Phosphatidate. Phosphatidylethanolamine + H2O <=> Ethanolamine + Phosphatidate (R02051, EC 3.1.4.4). Catalysed by phospholipase D3/4: 106465099, 106468753.
Phosphatidylethanolamine => Ethanolamine phosphate + 1,2-Diacyl-sn-glycerol. Phosphatidylethanolamine + H2O <=> 1,2-Diacyl-sn-glycerol + Ethanolamine phosphate (R02052, EC 3.1.4.62). Catalysed by sphingomyelin synthase / ceramide phosphoethanolamine synthase / phosphatidylethanolamine phospholipase C: 106458106, 106463418, 106463666, 106471658; ceramide phosphoethanolamine synthase / phosphatidylethanolamine phospholipase C: SMSr (106478659).
Ethanolamine phosphate => Acetaldehyde. Ethanolamine phosphate + H2O <=> Acetaldehyde + Ammonia + Orthophosphate (R00748, EC 4.2.3.2). Catalysed by ethanolamine-phosphate phospho-lyase: 106457289, 106458945.
Phosphatidylethanolamine => 1-Acyl-sn-glycero-3-phosphoethanolamine. Phosphatidylethanolamine + H2O <=> 1-Acyl-sn-glycero-3-phosphoethanolamine + Fatty acid (R02053, EC 3.1.1.4). Catalysed by secretory phospholipase A2: 106459169, 106473446, 106474284, GXIVsPLA2; cytosolic phospholipase A2: 106457512, 106459076; calcium-independent phospholipase A2: iPLA2-VIA, 106466132; HRAS-like suppressor 3: 106474227.
1-Acyl-sn-glycero-3-phosphoethanolamine => sn-Glycero-3-phosphoethanolamine. 1-Acyl-sn-glycero-3-phosphoethanolamine + H2O <=> Fatty acid + sn-Glycero-3-phosphoethanolamine (R03416, EC 3.1.1.5). Catalysed by lysophospholipid hydrolase: 111083005.
sn-Glycero-3-phosphoethanolamine => Ethanolamine + sn-Glycerol 3-phosphate. sn-Glycero-3-phosphoethanolamine + H2O <=> Ethanolamine + sn-Glycerol 3-phosphate (R01470, EC 3.1.4.2). Catalysed by glycerophosphocholine phosphodiesterase GPCPD1: 106466137.
1-Acyl-sn-glycero-3-phosphoethanolamine => Phosphatidylethanolamine. Phosphatidylethanolamine + CoA <=> 1-Acyl-sn-glycero-3-phosphoethanolamine + Acyl-CoA (R04480, EC 2.3.1.23). Catalysed by lysophospholipid acyltransferase 5: 106457170, 106465673, 106466051; lysophospholipid acyltransferase 1/2: 106457991, 106461826, 106471162.
Phosphatidylethanolamine => 2-Acyl-sn-glycero-3-phosphoethanolamine. Phosphatidylethanolamine + H2O <=> 2-Acyl-sn-glycero-3-phosphoethanolamine + Fatty acid (R02054, EC 3.1.1.32). Catalysed by HRAS-like suppressor 3: 106474227.
2-Acyl-sn-glycero-3-phosphoethanolamine => sn-Glycero-3-phosphoethanolamine. 2-Acyl-sn-glycero-3-phosphoethanolamine + H2O <=> Fatty acid + sn-Glycero-3-phosphoethanolamine (R03417, EC 3.1.1.5). Catalysed by lysophospholipase II: Apt1, 106473760; lysophospholipid hydrolase: 111083005.
Phosphatidylethanolamine => Phosphatidylserine. Phosphatidylethanolamine + L-Serine <=> Phosphatidylserine + Ethanolamine (R07376, EC 2.7.8.29). Catalysed by phosphatidylserine synthase 2: 106461777, 106466964.
CDP-diacylglycerol => Phosphatidylglycerophosphate. CDP-diacylglycerol + sn-Glycerol 3-phosphate <=> CMP + Phosphatidylglycerophosphate (R01801, EC 2.7.8.5). Catalysed by CDP-diacylglycerol---glycerol-3-phosphate 3-phosphatidyltransferase: PGS1 (106472353).
CDP-diacylglycerol + Phosphatidylglycerol => Cardiolipin. Phosphatidylglycerol + CDP-diacylglycerol <=> Cardiolipin + CMP (R02030, EC 2.7.8.41). Catalysed by cardiolipin synthase (CMP-forming): CLS (106471578).
Monolysocardiolipin => Cardiolipin. Acyl-CoA + Monolysocardiolipin <=> CoA + Cardiolipin (R09037, EC 2.3.1.-). Catalysed by monolysocardiolipin acyltransferase: Taz (106474930); lysocardiolipin and lysophospholipid acyltransferase: 106457856.
CDP-diacylglycerol => 1-Phosphatidyl-D-myo-inositol. CDP-diacylglycerol + myo-Inositol <=> CMP + 1-Phosphatidyl-D-myo-inositol (R01802, EC 2.7.8.11). Catalysed by CDP-diacylglycerol--inositol 3-phosphatidyltransferase: 106475578.
1-Acylglycerophosphoinositol => 1-Phosphatidyl-D-myo-inositol. Acyl-CoA + 1-Acylglycerophosphoinositol <=> CoA + 1-Phosphatidyl-D-myo-inositol (R09034, EC 2.3.1.-). Catalysed by lysocardiolipin and lysophospholipid acyltransferase: 106457856; lysophospholipid acyltransferase 7: frj (106468425); lysophosphatidic acid acyltransferase / lysophosphatidylinositol acyltransferase: 106464361.
1-Acyl-sn-glycero-3-phosphoserine => Phosphatidylserine. Acyl-CoA + 1-Acyl-sn-glycero-3-phosphoserine <=> CoA + Phosphatidylserine (R09035, EC 2.3.1.-). Catalysed by lysophospholipid acyltransferase 5: 106457170, 106465673, 106466051; lysophospholipid acyltransferase 1/2: 106457991, 106461826, 106471162.
1-Acyl-sn-glycero-3-phosphoglycerol => Phosphatidylglycerol. Acyl-CoA + 1-Acyl-sn-glycero-3-phosphoglycerol <=> CoA + Phosphatidylglycerol (R09036, EC 2.3.1.-). Catalysed by lysophosphatidylcholine acyltransferase / lyso-PAF acetyltransferase: 106469532; lysocardiolipin and lysophospholipid acyltransferase: 106457856; lysophosphatidylglycerol acyltransferase 1: 106469355.

This pathway is Glycerophospholipid metabolism - Limulus polyphemus (Atlantic horseshoe crab).
KEGG pathway lpol00564
Class: Metabolism > Lipid metabolism

## Modules complete in this genome
Phosphatidylethanolamine (PE) biosynthesis, ethanolamine => PE (M00092)
